2-deoxy-D-ribose 1-phosphate degradation in Tolypothrix tenuis PCC 7101

Class: Carbohydrate degradation. Proteins placed by automatic annotation (unreviewed entries).

Sub-pathway: D-glyceraldehyde 3-phosphate and acetaldehyde from 2-deoxy-alpha-D-ribose 1-phosphate
Step 2 of 2: deoxyribose-phosphate aldolase (EC 4.1.2.4). Genes: deoC (NIES37_16790, A0A1Z4MWA5)
  2-deoxy-D-ribose 5-phosphate = D-glyceraldehyde 3-phosphate + acetaldehyde [RHEA:12821]
